Taurine biosynthesis in Amazona collaria

Class: Organosulfur biosynthesis. Proteins placed by automatic annotation (unreviewed entries).

Sub-pathway: hypotaurine from L-cysteine
Step 1 of 2: cysteine dioxygenase (EC 1.13.11.20). Genes: ENSACOG00000015380.1 (A0A8B9GFC4)
  L-cysteine + O2 = 3-sulfino-L-alanine + H(+) [RHEA:20441]
